One subsystem of Aeromonas_bestiarum_S9_bc9_testmultiplegenomes (TheMEMOLab/SalmonMicrobialGenomeAtlas_SMGA), a genome-scale metabolic model of Aeromonas bestiarum: 10 reactions and 21 genes.

1. glutamate racemase, EC 5.1.1.3
   D-Glutamate <=> L-glutamate  (cytosol)
   Genes: Aeromonas_bestiarum_S9_bc9__testmultiplegenomes.RAST.CDS.3555

2. L-Alanine Transaminase, EC 2.6.1.2
   2-Oxoglutarate + L-alanine <=> L-glutamate + Pyruvate  (cytosol)
   Genes: Aeromonas_bestiarum_S9_bc9__testmultiplegenomes.RAST.CDS.923

3. Glutamine Synthetase, EC 6.3.1.2
   ATP + L-glutamate + Ammonium => ADP + L-glutamine + H+ + phosphate  (cytosol)
   Genes: Aeromonas_bestiarum_S9_bc9__testmultiplegenomes.RAST.CDS.3427 or Aeromonas_bestiarum_S9_bc9__testmultiplegenomes.RAST.CDS.3808

4. glutaminase, EC 1.4.1.13, 1.4.7.1, 3.5.1.2
   L-glutamine + H2O => L-glutamate + Ammonium  (cytosol)
   Genes: Aeromonas_bestiarum_S9_bc9__testmultiplegenomes.RAST.CDS.15 or Aeromonas_bestiarum_S9_bc9__testmultiplegenomes.RAST.CDS.817 or Aeromonas_bestiarum_S9_bc9__testmultiplegenomes.RAST.CDS.2974 or Aeromonas_bestiarum_S9_bc9__testmultiplegenomes.RAST.CDS.816

5. Glutamate Decarboxylase, EC 4.1.1.15
   L-glutamate + H+ => 4-Aminobutanoate + CO2  (cytosol)
   Genes: Aeromonas_bestiarum_S9_bc9__testmultiplegenomes.RAST.CDS.4517

6. glutamate dehydrogenase (NAD), EC 1.4.1.2, 1.4.1.3, 1.4.1.4
   L-glutamate + H2O + NAD+ => 2-Oxoglutarate + H+ + NADH + Ammonium  (cytosol)
   Genes: Aeromonas_bestiarum_S9_bc9__testmultiplegenomes.RAST.CDS.1327

7. glutamate dehydrogenase (NADP), EC 1.4.1.13, 1.4.1.3, 1.4.1.4
   L-glutamate + H2O + NADP+ <=> 2-Oxoglutarate + H+ + NADPH + Ammonium  (cytosol)
   Genes: (Aeromonas_bestiarum_S9_bc9__testmultiplegenomes.RAST.CDS.3800 or Aeromonas_bestiarum_S9_bc9__testmultiplegenomes.RAST.CDS.3786 or Aeromonas_bestiarum_S9_bc9__testmultiplegenomes.RAST.CDS.3723 or Aeromonas_bestiarum_S9_bc9__testmultiplegenomes.RAST.CDS.2049 or Aeromonas_bestiarum_S9_bc9__testmultiplegenomes.RAST.CDS.3275 or Aeromonas_bestiarum_S9_bc9__testmultiplegenomes.RAST.CDS.3799 or Aeromonas_bestiarum_S9_bc9__testmultiplegenomes.RAST.CDS.841 or Aeromonas_bestiarum_S9_bc9__testmultiplegenomes.RAST.CDS.3495) or Aeromonas_bestiarum_S9_bc9__testmultiplegenomes.RAST.CDS.840 or Aeromonas_bestiarum_S9_bc9__testmultiplegenomes.RAST.CDS.1917

8. L-Glutamate:NADP+ oxidoreductase (transaminating)
   2 L-glutamate + NADP+ <=> 2-Oxoglutarate + L-glutamine + H+ + NADPH  (cytosol)
   Genes: (Aeromonas_bestiarum_S9_bc9__testmultiplegenomes.RAST.CDS.3786 or Aeromonas_bestiarum_S9_bc9__testmultiplegenomes.RAST.CDS.3800 or Aeromonas_bestiarum_S9_bc9__testmultiplegenomes.RAST.CDS.3723 or Aeromonas_bestiarum_S9_bc9__testmultiplegenomes.RAST.CDS.3799 or Aeromonas_bestiarum_S9_bc9__testmultiplegenomes.RAST.CDS.841 or Aeromonas_bestiarum_S9_bc9__testmultiplegenomes.RAST.CDS.3495 or Aeromonas_bestiarum_S9_bc9__testmultiplegenomes.RAST.CDS.2049 or Aeromonas_bestiarum_S9_bc9__testmultiplegenomes.RAST.CDS.3275) and Aeromonas_bestiarum_S9_bc9__testmultiplegenomes.RAST.CDS.840

9. (S)-1-pyrroline-5-carboxylate:NADP+ oxidoreductase
   1-Pyrroline-5-carboxylate + 2 H2O + NADP+ <=> L-glutamate + H+ + NADPH  (cytosol)
   Genes: Aeromonas_bestiarum_S9_bc9__testmultiplegenomes.RAST.CDS.2891

10. 1-pyrroline-5-carboxylate dehydrogenase, EC 1.2.1.88, 1.5.1.12
   L-Glutamate 5-semialdehyde + H2O + NAD+ => L-glutamate + 2 H+ + NADH  (cytosol)
   Genes: Aeromonas_bestiarum_S9_bc9__testmultiplegenomes.RAST.CDS.2891

Subsystem: Glutamate metabolism